Organism: Abrus precatorius. Proteins placed by automatic annotation (unreviewed entries).

Sub-pathway: AMP from IMP
Step 1 of 2: adenylosuccinate synthase (EC 6.3.4.4). Genes: LOC113861689 (A0A8B8L2G9)
  IMP + L-aspartate + GTP = N(6)-(1,2-dicarboxyethyl)-AMP + GDP + phosphate + 2 H(+) [RHEA:15753]
Step 2 of 2: adenylosuccinate lyase (EC 4.3.2.2). Genes: LOC113846612 (A0A8B8JI26)
  (2S)-2-[5-amino-1-(5-phospho-beta-D-ribosyl)imidazole-4-carboxamido]succinate = 5-amino-1-(5-phospho-beta-D-ribosyl)imidazole-4-carboxamide + fumarate [RHEA:23920]
  N(6)-(1,2-dicarboxyethyl)-AMP = fumarate + AMP [RHEA:16853]

Pathway: AMP biosynthesis via de novo pathway (purine metabolism) in Abrus precatorius.
